Organism: Lolium perenne

Inferred computationally, by protein orthology, from the curated rice pathway; names of forms and residue numbers follow that pathway's proteins.

Steps (the source gives no order):

Step 1. dihydrokaempferol + NADPH + H+ + O2 -> dihydroquercetin + NADP+ + H2O
dihydrokaempferol + NADPH + H+ + O2 → dihydroquercetin + NADP+ + H2O
Compartment: cytosol
Catalysed by: flavonoid-3-hydroxylase, flavonoid 3'-monooxygenase activity (EC 1.14.14.82)
Where:
  dihydroquercetin = (+)-taxifolin
  flavonoid-3-hydroxylase = any of KYUSg_chr7.8486, LOC127307462

Step 2. eriodictyol+O2+alpha-ketoglutarate->dihydroquercetin+CO2+succinate
eriodictyol + O2 + 2OG → dihydroquercetin + CO2 + SUCCA
Compartment: cytosol
Catalysed by: LOC127336783, flavanone 3-dioxygenase activity (EC 1.14.11.9)
Where:
  2OG = 2-oxoglutarate(2-)
  SUCCA = succinate(2-)

Genes (3): KYUSg_chr7.8486, LOC127307462, LOC127336783

Name of the pathway: Leucopelargonidin and leucocyanidin biosynthesis
Plant Reactome R-LPR-1119415

Parent pathway: Secondary metabolism